One subsystem of EMBL GEMs Lactobacillus bombicola R 53102, a genome-scale metabolic model of Lactobacillus bombicola R 53102: 4 reactions and 5 genes.
The model file names no subsystems; reactions are grouped by the subsystem or pathway that their identifiers have in BiGG, VMH, KEGG or MetaCyc, so a group may be only a fragment of its pathway.

reaction | equation | compartment | EC | gene rule | PMID
Citrate lyase | Citrate → Acetate + Oxaloacetate | cytosol | 4.1.3.6 | WP_090092039.1 and WP_090092041.1 and WP_090092042.1 | -
Malate dehydrogenase | L-Malate + NAD+ ⇌ H+ + NADH + Oxaloacetate | cytosol | 1.1.1.37 | WP_090094082.1 | -
Fumarase | Fumarate + H2O ⇌ L-Malate | cytosol | 4.2.1.2 | WP_090092054.1 | -
2 oxoglutarate decarboxylase | 2-Oxoglutarate + H+ → CO2 + Succinic semialdehyde | cytosol | 4.1.1.71 | - | -

Genes: WP_090092039.1, WP_090092041.1, WP_090092042.1, WP_090092054.1, WP_090094082.1

Subsystem: Citric Acid Cycle